UDP-N-acetylhexosamine pyrophosphorylase (UDP-N-acetylhexosamine pyrophosphorylase-like protein 1, Uap1l1, UniProt Q3TW96)

Organism: Mus musculus
EC: 2.7.7.-

Reactions catalysed
N-Acetyl-glucosamine 1-phosphate + Uridine triphosphate => Uridine diphosphate-N-acetylglucosamine + Pyrophosphate